AMP biosynthesis via de novo pathway in Azoarcus indigens

Class: Purine metabolism. Proteins placed by automatic annotation (unreviewed entries).

Sub-pathway: AMP from IMP
Step 1 of 2: adenylosuccinate synthase (EC 6.3.4.4). Genes: purA (C7389_10964, A0A4R6DYH1)
  IMP + L-aspartate + GTP = N(6)-(1,2-dicarboxyethyl)-AMP + GDP + phosphate + 2 H(+) [RHEA:15753]
Step 2 of 2: adenylosuccinate lyase (EC 4.3.2.2). Genes: C7389_109160 (A0A4R6DYN1)
  (2S)-2-[5-amino-1-(5-phospho-beta-D-ribosyl)imidazole-4-carboxamido]succinate = 5-amino-1-(5-phospho-beta-D-ribosyl)imidazole-4-carboxamide + fumarate [RHEA:23920]
  N(6)-(1,2-dicarboxyethyl)-AMP = fumarate + AMP [RHEA:16853]
